A KEGG organism pathway
Organism: Thermococcus sibiricus (Prokaryotes > Archaea > Methanobacteriota > Thermococcus)
Genes are placed on KEGG's reference pathway by orthology. The organism may not use every step.

Reactions:
* 3-(Imidazol-4-yl)-2-oxopropyl phosphate <=> L-Histidinol phosphate. L-Histidinol phosphate + 2-Oxoglutarate <=> 3-(Imidazol-4-yl)-2-oxopropyl phosphate + L-Glutamate (R03243, EC 2.6.1.9). Catalysed by histidinol-phosphate aminotransferase: TSIB_1326, TSIB_1557.

The pathway described above: Histidine metabolism - Thermococcus sibiricus
KEGG pathway tsi00340
Class: Metabolism > Amino acid metabolism
